Menaquinone biosynthesis in Pigmentiphaga aceris

Class: Quinol/quinone metabolism. Proteins placed by automatic annotation (unreviewed entries).

Sub-pathway: menaquinol from 1,4-dihydroxy-2-naphthoate
Step 2 of 2: demethylmenaquinone methyltransferase (EC 2.1.1.163); 2-methoxy-6-polyprenyl-1,4-benzoquinol methylase (EC 2.1.1.201). Genes: ubiE (FXN63_24305, A0A5C0B430)
  a 2-demethylmenaquinol + S-adenosyl-L-methionine = a menaquinol + S-adenosyl-L-homocysteine + H(+) [RHEA:42640]
  a 2-methoxy-6-(all-trans-polyprenyl)benzene-1,4-diol + S-adenosyl-L-methionine = a 5-methoxy-2-methyl-3-(all-trans-polyprenyl)benzene-1,4-diol + S-adenosyl-L-homocysteine + H(+) [RHEA:28286]
